Fructose and mannose metabolism in Alistipes ihumii AP11
Subsystem of AGORA2 Alistipes ihumii AP11, a genome-scale metabolic model of Alistipes ihumii AP11, version 2.01. It holds 11 reactions and 11 genes.

1. D-Fructose 1-Phosphate D-Glyceraldehyde-3-Phosphate-Lyase, EC 4.1.2.13
   D-Fructose 1-phosphate <=> Dihydroxyacetone phosphate + D-Glyceraldehyde  (cytosol)
   Genes: BN352_RS09895
   Rhea 30854; KEGG R02568; MetaNetX MNXR99460

2. Hexokinase (D-Mannose:ATP), EC 2.7.1.1, 2.7.1.7
   ATP + D-Mannose => ADP + H+ + D-Mannose 6-phosphate  (cytosol)
   Rhea 11031; KEGG R01326; MetaNetX MNXR95795

3. Mannose-6-Phosphate Isomerase, EC 5.3.1.8
   D-Mannose 6-phosphate <=> D-Fructose 6-phosphate  (cytosol)
   Genes: BN352_RS07695
   KEGG R01819; MetaNetX MNXR101382

4. sorbitol-6-phosphate dehydrogenase, EC 1.1.1.140
   NAD+ + D-Sorbitol 6-phosphate <=> D-Fructose 6-phosphate + H+ + NADH  (cytosol)
   Genes: BN352_RS01185
   MetaNetX MNXR84172

5. Phosphomannomutase, EC 5.4.2.8
   D-Mannose 1-phosphate <=> D-Mannose 6-phosphate  (cytosol)
   Genes: BN352_RS00525
   Rhea 11143; KEGG R01818; MetaNetX MNXR101729

6. Hexokinase (D-Fructose:ATP), EC 2.7.1.1, 2.7.1.4
   ATP + D-Fructose => ADP + D-Fructose 6-phosphate + H+  (cytosol)
   KEGG R00867; MetaNetX MNXR100614

7. Mannose-1-Phosphate Guanylyltransferase (GDP), EC 2.7.7.22
   GDP + H+ + D-Mannose 1-phosphate => GDP-alpha-D-mannose(2-) + phosphate  (cytosol)
   Genes: BN352_RS10090
   Rhea 12908; KEGG R00883; MetaNetX MNXR101376

8. Alpha-galactosidase (EC 3.2.1.22)
   H2O + mannotriose (beta-1,4) <=> D-Galactose + Melibiose  (cytosol)
   Genes: BN352_RS00150 or BN352_RS00155 or BN352_RS05970
   MetaNetX MNXR79744

9. L-rhamnose isomerase, EC 5.3.1.14
   L-Rhamnose <=> L-Rhamnulose  (cytosol)
   Genes: BN352_RS04060
   MetaNetX MNXR4630

10. rhamnulokinase, EC 2.7.1.5
   ATP + L-Rhamnulose => ADP + H+ + L-Rhamnulose 1-phosphate  (cytosol)
   Genes: BN352_RS04065
   MetaNetX MNXR4631

11. L-sorbose 1-phosphate reductase, EC 1.1.1.-
   NADPH + L-Sorbose 1-phosphate <=> NADP+ + D-Sorbitol 6-phosphate  (cytosol)
   Genes: BN352_RS01180
   MetaNetX MNXR59462